L-methionine biosynthesis via de novo pathway in Prosthecochloris vibrioformis

Class: Amino-acid biosynthesis. Proteins placed by automatic annotation (unreviewed entries).

Sub-pathway: L-homoserine from L-aspartate
Step 1 of 3: aspartate kinase (EC 2.7.2.4). Genes: lysC (FGF68_00630, A0A5C4S3H1)
  L-aspartate + ATP = 4-phospho-L-aspartate + ADP [RHEA:23776]
Step 1 of 3: aspartate kinase (EC 2.7.2.4); homoserine dehydrogenase (EC 1.1.1.3). Genes: thrA (FGF68_07605, A0A5C4RYG6)
  L-aspartate + ATP = 4-phospho-L-aspartate + ADP [RHEA:23776]
  L-homoserine + NAD(+) = L-aspartate 4-semialdehyde + NADH + H(+) [RHEA:15757]
  L-homoserine + NADP(+) = L-aspartate 4-semialdehyde + NADPH + H(+) [RHEA:15761]
Step 2 of 3: aspartate-semialdehyde dehydrogenase (EC 1.2.1.11). Genes: asd (FGF68_01460, A0A5C4S303)
  L-aspartate 4-semialdehyde + phosphate + NADP(+) = 4-phospho-L-aspartate + NADPH + H(+) [RHEA:24284]

Sub-pathway: L-methionine from L-homocysteine (MetH route)
Step 1 of 1: methionine synthase (EC 2.1.1.13). Genes: metH (FGF68_01685, A0A5C4S3C6)
  (6S)-5-methyl-5,6,7,8-tetrahydrofolate + L-homocysteine = (6S)-5,6,7,8-tetrahydrofolate + L-methionine [RHEA:11172]

Sub-pathway: O-acetyl-L-homoserine from L-homoserine
Step 1 of 1: homoserine O-acetyltransferase (EC 2.3.1.31). Genes: metX (FGF68_08250, A0A5C4RYM1)
  L-homoserine + acetyl-CoA = O-acetyl-L-homoserine + CoA [RHEA:13701]
